Glycine biosynthesis in Sphingomonas melonis TY

Class: Amino-acid biosynthesis. Proteins placed by automatic annotation (unreviewed entries).

Sub-pathway: glycine from L-serine
Step 1 of 1: glycine hydroxymethyltransferase (EC 2.1.2.1). Genes: glyA (AVM11_01055, A0A154NDT2), glyA (AVM11_11085, A0A175XZE4)
  (6R)-5,10-methylene-5,6,7,8-tetrahydrofolate + glycine + H2O = (6S)-5,6,7,8-tetrahydrofolate + L-serine [RHEA:15481]
